superpathway of phylloquinol biosynthesis

Organism: Aquilegia coerulea
Source: AcoeruleaCyc enzyme list, placed on PMN pathways by enzyme name (computationally predicted pathway/genome database)

Reaction steps:
[geranylgeranyl diphosphate biosynthesis]
1. (2E,6E)-farnesyl diphosphate + 3-methylbut-3-en-1-yl diphosphate => geranylgeranyl diphosphate + diphosphate (EC 2.5.1.29; FARNESYLTRANSTRANSFERASE-RXN)
   enzyme: geranylgeranyl diphosphate synthase, encoded by Aqcoe5G199300, Aqcoe5G199000, Aqcoe5G199100, Aqcoe2G421200, Aqcoe6G294700, Aqcoe5G206600, Aqcoe5G206400, Aqcoe3G004500, Aqcoe6G086100, Aqcoe6G110800, Aqcoe1G232600, Aqcoe1G232500
[phytyl diphosphate biosynthesis]
2. geranylgeranyl diphosphate + NADPH + H+ => dihydrogeranylgeranyl diphosphate + NADP+ (EC 1.3.1; RXN-7658)
   enzyme: geranylgeranyl diphosphate reductase, encoded by Aqcoe2G050700, Aqcoe3G340700
3. dihydrogeranylgeranyl diphosphate + NADPH + H+ => tetrahydrogeranylgeranyl diphosphate + NADP+ (EC 1.3.1; RXN-7659)
   enzyme: dihydrogeranylgeranyl diphosphate reductase, encoded by Aqcoe2G050700, Aqcoe3G340700
4. tetrahydrogeranylgeranyl diphosphate + NADPH + H+ => phytyl diphosphate + NADP+ (EC 1.3.1; RXN-7660)
   enzyme: tetrahydrogeranylgeranyl diphosphate reductase, encoded by Aqcoe2G050700, Aqcoe3G340700
[2-carboxy-1,4-naphthoquinol biosynthesis]
5. chorismate => isochorismate (EC 5.4.4.2; ISOCHORSYN-RXN)
   enzyme: isochorismate synthase, encoded by Aqcoe3G327700
6. H+ + isochorismate + 2-oxoglutarate => (1R,2S,5S,6S)-2-succinyl-5-enolpyruvyl-6-hydroxycyclohex-3-ene-1-carboxylate + CO2 (EC 2.2.1.9; 2.5.1.64-RXN)
   enzyme: 2-succinyl-5-enolpyruvyl-6-hydroxy-3-cyclohexene-1-carboxylate synthase, encoded by Aqcoe3G071300
7. (1R,2S,5S,6S)-2-succinyl-5-enolpyruvyl-6-hydroxycyclohex-3-ene-1-carboxylate => (1R,6R)-6-hydroxy-2-succinylcyclohexa-2,4-diene-1-carboxylate + pyruvate (EC 4.2.99.20; RXN-9310)
   enzyme: (1R,6R)-2-succinyl-6-hydroxy-2,4-cyclohexadiene-1-carboxylate synthase, encoded by Aqcoe3G071300
8. (1R,6R)-6-hydroxy-2-succinylcyclohexa-2,4-diene-1-carboxylate => 2-succinylbenzoate + H2O (EC 4.2.1.113; O-SUCCINYLBENZOATE-COA-SYN-RXN)
   enzyme: o-succinylbenzoate synthase, encoded by Aqcoe3G071300
9. 2-succinylbenzoate + coenzyme A + ATP => 4-(2'-carboxyphenyl)-4-oxobutyryl-CoA + AMP + diphosphate (EC 6.2.1.26; O-SUCCINYLBENZOATE-COA-LIG-RXN)
   no enzyme is linked to this step in the database
10. H+ + 4-(2'-carboxyphenyl)-4-oxobutyryl-CoA => 1,4-dihydroxy-2-naphthoyl-CoA + H2O (EC 4.1.3.36; NAPHTHOATE-SYN-RXN)
   enzyme: 1,4-dihydroxy-2-naphthoyl-CoA synthase, encoded by Aqcoe3G286400
11. 1,4-dihydroxy-2-naphthoyl-CoA + H2O => H+ + 1,4-dihydroxy-2-naphthoate + coenzyme A (EC 3.1.2.28; RXN-9311)
   enzyme: 1,4-dihydroxy-2-naphthoyl-CoA hydrolase, encoded by Aqcoe5G285700, Aqcoe3G071300
[phylloquinol biosynthesis]
12. 1,4-dihydroxy-2-naphthoate + an oxidized electron carrier => 2-carboxy-1,4-naphthoquinone + a reduced two electron carrier (RXN-17066)
   no enzyme is linked to this step in the database
13. 2-carboxy-1,4-naphthoquinone + phytyl diphosphate + H+ => demethylphylloquinone + diphosphate + CO2 (EC 2.5.1.130; RXN-7568)
   enzyme: 1,4-dihydroxy-2-naphthoate phytyltransferase, encoded by Aqcoe5G313300
14. demethylphylloquinone + NADPH + H+ => demethylphylloquinol + NADP+ (EC 1.6.5.12; RXN-17007)
   enzyme: demethylphylloquinone dehydrogenase, encoded by Aqcoe6G024500, Aqcoe1G080300
15. S-adenosyl-L-methionine + demethylphylloquinol => phylloquinol + S-adenosyl-L-homocysteine + H+ (EC 2.1.1.329; RXN-7569)
   enzyme: demethylphylloquinol methyltransferase, encoded by Aqcoe3G280100

Genes (22): Aqcoe5G199300, Aqcoe5G199000, Aqcoe5G199100, Aqcoe2G421200, Aqcoe6G294700, Aqcoe5G206600, Aqcoe5G206400, Aqcoe3G004500, Aqcoe6G086100, Aqcoe6G110800, Aqcoe1G232600, Aqcoe1G232500, Aqcoe2G050700, Aqcoe3G340700, Aqcoe3G327700, Aqcoe3G071300, Aqcoe3G286400, Aqcoe5G285700, Aqcoe5G313300, Aqcoe6G024500, Aqcoe1G080300, Aqcoe3G280100

Identifier: PWY-5863
Synonyms: superpathway of phylloquinone biosynthesis
Pathway class: Phylloquinol Biosynthesis
Sub-pathways: geranylgeranyl diphosphate biosynthesis; phytyl diphosphate biosynthesis; 2-carboxy-1,4-naphthoquinol biosynthesis; phylloquinol biosynthesis
Linked pathways: (2E,6E)-farnesyl diphosphate -> trans, trans-farnesyl diphosphate biosynthesis; chorismate -> chorismate biosynthesis I

Summary (from the reference record of this pathway):
General Background: Phylloquinone (vitamin K1, 2-methyl-3-phytyl-1,4-naphthoquinone) acts as the electron transfer cofactor A1 of photosystem I (PS I) in higher plants and cyanobacteria. In non-photosynthetic microbes the very similar compound a menaquinone plays an essential role in several anaerobic electron transport systems [PMID 8626063]. The chemical structure of menaquinone (vitamin K2) exhibits a partly unsaturated side chain consisting most often 7 prenyl units, whereas phylloquinone consists of a mostly saturated phytyl side chain of 4 units [PMID 15686525]. The biosynthesis of phylloquinone was studied in detail in the cyanobacterium Synechocystis sp. PCC 6803 and the genes encoding enzymes of this pathway were identified by comparison with genes encoding enzymes of the menaquinone biosynthetic pathway in Escherichia coli (see menaquinol-8 biosynthesis) [PMID 8626063]. With the isolation and functional confirmation of the homolog genes in Synechocystis encoding for MONOMER-13822, MONOMER-13896 [PMID 10722690], demethylphylloquinol methyltransferase [PMID 11772039], MONOMER-13897 and O-succinylbenzoate synthase, most of the enzymatic steps of the phylloquinone bisoynthesis have been determined and proven to be highly identical with those in the menaquinone biosynthesis. The biosynthesis of certain components of the multienzyme complex PS I (such as phylloquinone) in cyanobacteria and plants have been found to follow analogous routes, including corresponding enzymatic activities, reflecting the phylogenetic origin of PS I in photosynthetic microbes. About this Pathway: The enzymatic steps involved in the biosynthesis of phylloquinone in cyanobacteria and plants are almost identical to the biosynthetic route leading to the microbial complement menaquinone. The discernible step between phylloquinone and menaquinone biosynthesis is the prenylation of 1,4-dihydroxy-2-naphthoate (DHNA). The DHNA phytyltransferase catalyzes the attachment of a C-20 phytyl side chain leading to demethylphylloquinone [PMID 15686525], whereas microbial DHNA prenyltransferases attache a multiprenyl side chain, forming demethylmenaquinones. The length of the side chain varies among different species. It has been found that phylloquinone is not absolutely required for efficient electron transfer in PS I [PMID 10722690]. At least in Synechocystis sp. PCC 6803, benzoquinones such as plastoquinone-9, which usually act as secondary electron acceptors in PS II [PMID 11470786, 15681848], can efficiently replace phylloquinone in the A1-site of PS I as a one-electron cofactor. However, as shown in both Arabidopsis and Synechocystis sp. PCC 6803 mutants, the deficiency of phylloquinone causes distortions in the thylakoid structure of chloroplasts, decreases the content of PS I, and affects the functionality of PS II [PMID 15686525].
